Regulon: Manes.01G141500 targets
Species: Manihot esculenta
Database: PlantRegMap
Method: promoter scan with the factor's binding motif, no further support

Genes with the motif in their promoter (339):
Manes.01G001600, Manes.01G006700, Manes.01G012800, Manes.01G040100, Manes.01G051600, Manes.01G058400, Manes.01G067100, Manes.01G067200, Manes.01G072800, Manes.01G079600, Manes.01G088800, Manes.01G107300, Manes.01G108700, Manes.01G108800, Manes.01G110100, Manes.01G129700, Manes.01G133900, Manes.01G137100, Manes.01G139300, Manes.01G152400, Manes.01G157000, Manes.01G160700, Manes.01G162900, Manes.01G164700, Manes.01G166100,
Manes.01G167700, Manes.01G170500, Manes.01G174500, Manes.01G181600, Manes.01G189000, Manes.01G202600, Manes.01G210400, Manes.01G219000, Manes.01G227000, Manes.01G228600, Manes.01G235100, Manes.01G242300, Manes.01G248600, Manes.01G249700, Manes.01G259000, Manes.01G261200, Manes.02G002300, Manes.02G007000, Manes.02G008300, Manes.02G011100, Manes.02G054600, Manes.02G062300, Manes.02G076800, Manes.02G083100, Manes.02G116100,
Manes.02G116200, Manes.02G118000, Manes.02G141300, Manes.02G151900, Manes.02G155000, Manes.02G159000, Manes.02G159700, Manes.02G160100, Manes.02G173500, Manes.02G195200, Manes.02G195800, Manes.02G199800, Manes.02G212400, Manes.02G220700, Manes.03G000100, Manes.03G002800, Manes.03G003600, Manes.03G008000, Manes.03G008100, Manes.03G017500, Manes.03G019900, Manes.03G021300, Manes.03G045800, Manes.03G062700, Manes.03G068000,
Manes.03G069000, Manes.03G078600, Manes.03G095300, Manes.03G109000, Manes.03G121600, Manes.03G146600, Manes.03G148600, Manes.03G156400, Manes.03G168200, Manes.03G169500, Manes.03G188400, Manes.03G197600, Manes.03G197700, Manes.03G198600, Manes.03G200500, Manes.03G207300, Manes.04G033800, Manes.04G039300, Manes.04G048000, Manes.04G051000, Manes.04G055800, Manes.04G071600, Manes.04G078900, Manes.04G104900, Manes.04G135200,
Manes.04G144800, Manes.04G162200, Manes.04G165900, Manes.05G000100, Manes.05G003500, Manes.05G003600, Manes.05G008500, Manes.05G026900, Manes.05G032700, Manes.05G057400, Manes.05G063800, Manes.05G065800, Manes.05G079100, Manes.05G082800, Manes.05G084000, Manes.05G092800, Manes.05G099700, Manes.05G101000, Manes.05G101100, Manes.05G109800, Manes.05G123500, Manes.05G147000, Manes.05G151600, Manes.05G173000, Manes.05G189300,
Manes.05G195600, Manes.06G009500, Manes.06G010000, Manes.06G016100, Manes.06G021300, Manes.06G025500, Manes.06G042400, Manes.06G051600, Manes.06G054000, Manes.06G084700, Manes.06G089600, Manes.06G090000, Manes.06G103100, Manes.06G106400, Manes.06G112300, Manes.06G112400, Manes.06G119800, Manes.06G121300, Manes.06G129000, Manes.06G143600, Manes.06G149100, Manes.06G152100, Manes.06G155800, Manes.06G164600, Manes.06G166300,
Manes.06G172600, Manes.06G173900, Manes.07G012900, Manes.07G013300, Manes.07G014900, Manes.07G018000, Manes.07G019200, Manes.07G030800, Manes.07G052500, Manes.07G053700, Manes.07G083900, Manes.07G084900, Manes.07G122000, Manes.07G123900, Manes.07G131200, Manes.08G006500, Manes.08G010100, Manes.08G022300, Manes.08G026200, Manes.08G031100, Manes.08G053800, Manes.08G094000, Manes.08G094900, Manes.08G126100, Manes.08G133900,
Manes.08G138500, Manes.08G147200, Manes.08G152800, Manes.08G167300, Manes.09G004200, Manes.09G019000, Manes.09G051000, Manes.09G055000, Manes.09G058500, Manes.09G074400, Manes.09G079200, Manes.09G080000, Manes.09G083100, Manes.09G089400, Manes.09G101700, Manes.09G103900, Manes.09G107300, Manes.09G124600, Manes.09G152500, Manes.09G152900, Manes.09G154600, Manes.09G158900, Manes.09G175000, Manes.10G000100, Manes.10G017700,
Manes.10G028500, Manes.10G029300, Manes.10G034000, Manes.10G051600, Manes.10G070300, Manes.10G075100, Manes.10G087200, Manes.10G091500, Manes.10G095500, Manes.10G135800, Manes.10G144700, Manes.10G145800, Manes.10G145900, Manes.10G146000, Manes.11G002900, Manes.11G003000, Manes.11G008500, Manes.11G019400, Manes.11G020800, Manes.11G028200, Manes.11G050700, Manes.11G089500, Manes.11G113000, Manes.11G115600, Manes.11G162300,
Manes.11G162800, Manes.11G162900, Manes.12G000200, Manes.12G007500, Manes.12G012800, Manes.12G030800, Manes.12G030900, Manes.12G052300, Manes.12G064500, Manes.12G083400, Manes.12G093700, Manes.12G107500, Manes.12G119700, Manes.12G126100, Manes.12G139900, Manes.12G140900, Manes.13G004000, Manes.13G009300, Manes.13G011400, Manes.13G025800, Manes.13G054800, Manes.13G055500, Manes.13G085000, Manes.13G114800, Manes.13G125800,
Manes.13G128900, Manes.13G135700, Manes.13G149500, Manes.13G153500, Manes.13G155300, Manes.14G001900, Manes.14G013200, Manes.14G016200, Manes.14G022800, Manes.14G033300, Manes.14G035000, Manes.14G055400, Manes.14G059500, Manes.14G070200, Manes.14G074400, Manes.14G080900, Manes.14G089700, Manes.14G091300, Manes.14G097600, Manes.14G136600, Manes.14G159000, Manes.15G001000, Manes.15G002600, Manes.15G007900, Manes.15G018200,
Manes.15G018300, Manes.15G020300, Manes.15G042800, Manes.15G055000, Manes.15G055200, Manes.15G073400, Manes.15G098700, Manes.15G102200, Manes.15G105800, Manes.15G109400, Manes.15G114300, Manes.15G126100, Manes.15G132700, Manes.15G159900, Manes.15G165900, Manes.15G170900, Manes.15G179100, Manes.15G186100, Manes.15G190400, Manes.16G021600, Manes.16G043500, Manes.16G049800, Manes.16G051800, Manes.16G060400, Manes.16G102100,
Manes.16G104600, Manes.16G119700, Manes.16G123900, Manes.16G130100, Manes.16G131600, Manes.16G136000, Manes.17G009500, Manes.17G027700, Manes.17G029600, Manes.17G051600, Manes.17G069700, Manes.17G088500, Manes.17G097600, Manes.17G104900, Manes.17G105900, Manes.17G110400, Manes.18G024100, Manes.18G024800, Manes.18G029200, Manes.18G035300, Manes.18G049500, Manes.18G051200, Manes.18G061700, Manes.18G074100, Manes.18G079400,
Manes.18G099300, Manes.18G099700, Manes.18G100900, Manes.18G120900, Manes.18G144400, Manes.S011100, Manes.S023300, Manes.S025900, Manes.S038000, Manes.S043900, Manes.S058100, Manes.S062400, Manes.S074800, Manes.S084500
